Pathway: Two-component system - Methanobacterium congolense
KEGG pathway mcub02020
Organism: Methanobacterium congolense (Prokaryotes > Archaea > Methanobacteriota > Methanobacterium)
Genes are placed on KEGG's reference pathway by orthology. The organism may not use every step.
Class: Environmental Information Processing > Signal transduction

Genes
- pstS1-1 (MCBB_1802): Phosphate-binding protein PstS 1 [K02040]
- pstS1-2 (MCBB_1803): Phosphate-binding protein PstS 1 [K02040]
- MCBB_1112: putative protein MJ0227 [K05966; EC 2.4.2.52]
- MCBB_1655: Nitrogen regulatory protein P-II 2 [K04751]
- MCBB_1657: Nitrogen regulatory protein P-II 2 [K04751]
- glnA (MCBB_0156): Glutamine synthetase [K01915; EC 6.3.1.2]
- MCBB_0925: putative protein MTH_793 [K00626; EC 2.3.1.9]
- wecB1 (MCBB_0700): UDP-N-acetylglucosamine 2-epimerase [K01791; EC 5.1.3.14]
- wecB3 (MCBB_1456): UDP-N-acetylglucosamine 2-epimerase [K01791; EC 5.1.3.14]
